A KEGG organism pathway
Organism: Perognathus longimembris pacificus (Pacific pocket mouse) (Eukaryotes > Animals > Mammals > Rodents)
Genes are placed on KEGG's reference pathway by orthology. The organism may not use every step.

Interactions and regulation (reference wiring, genes placed by orthology):
  F11r group (F11r, Jam2, Jam3, Igsf5) binds Tjp1.
  Adam17 activates Hbegf.
  Hbegf activates Egfr.
  Cxcl8 activates Cxcr1/Cxcr2.
  Cxcr1/Cxcr2 acts indirectly on Adam10.
  Adam10 activates Hbegf.
  Csk inhibits Src/Lyn.
  Pak1 activates Map3k14.
  Pak1 acts indirectly on Map2k4 (phosphorylation).
  Map3k14 activates the complex of Chuk + Ikbkg + Ikbkb by phosphorylation.
  Map2k4 activates Mapk9/Mapk8/Mapk10 by phosphorylation.
  Mapk9/Mapk8/Mapk10 activates Jun.
  Jun induces expression of Cxcl8.
  Chuk phosphorylates Nfkbia.
  Nfkbia dissociates from Nfkb1/Rela.
  Nfkb1/Rela induces expression of Ccl5 and Cxcl8.
  Ikbkb phosphorylates Nfkbia.
  Mapk13 group (Mapk13, Mapk14, Mapk11, Mapk12) induces expression of Cxcl8.
  Ptprz1 acts indirectly on Git1 (phosphorylation).
  Nod1 acts indirectly on Nfkb1/Rela.
  Atp6v1h group (Atp6v1h, Atp6v1a, Atp6v0d1, Atp6v0d2, Atp6v1b2, Atp6v1b1, Atp6v1c2, Atp6v1c1, Atp6v1d, Atp6v1e1, Atp6v1e2, Atp6v1f, Atp6v1g1, Atp6v1g2, Atp6v1g3, Atp6v0e1, Atp6v0e2, Atp6v0a4, Atp6v0a2, Tcirg1, Atp6v0a1, Atp6v0c, Atp6v0b, Atp6ap1, 125343520 [ATPeV0D], 125364758 [ATPeV1G], 125357870 [ATPeVS1]) is linked to H+ (relation type not given).

Genes:
  Plcg1 (125353663): 1-phosphatidylinositol 4,5-bisphosphate phosphodiesterase gamma-1 isoform X1 [K01116; EC 3.1.4.11]
  Atp6v1h (125360434): V-type proton ATPase subunit H isoform X1 [K02144]
  Atp6v1a (125351701): V-type proton ATPase catalytic subunit A [K02145; EC 7.1.2.2]
  125343520: V-type H+-transporting ATPase subunit d [K02146]
  Atp6v0d1 (125358293): V-type proton ATPase subunit d 1 [K02146]
  Atp6v0d2 (125360442): V-type proton ATPase subunit d 2 isoform X1 [K02146]
  Atp6v1b2 (125339695): V-type proton ATPase subunit B, brain isoform [K02147]
  Atp6v1b1 (125356310): V-type proton ATPase subunit B, kidney isoform [K02147]
  Atp6v1c2 (125356732): V-type proton ATPase subunit C 2 isoform X1 [K02148]
  Atp6v1c1 (125360506): V-type proton ATPase subunit C 1 [K02148]
  Atp6v1d (125363222): V-type proton ATPase subunit D [K02149]
  Atp6v1e1 (125342719): V-type proton ATPase subunit E 1 [K02150]
  Atp6v1e2 (125356904): V-type proton ATPase subunit E 2 [K02150]
  Atp6v1f (125347115): V-type proton ATPase subunit F [K02151]
  Atp6v1g1 (125347058): V-type proton ATPase subunit G 1 [K02152]
  Atp6v1g2 (125352821): V-type proton ATPase subunit G 2 [K02152]
  Atp6v1g3 (125359245): V-type proton ATPase subunit G 3 [K02152]
  125364758: V-type H+-transporting ATPase subunit G [K02152]
  Atp6v0e1 (125342226): V-type proton ATPase subunit e 1 isoform X1 [K02153]
  Atp6v0e2 (125347303): V-type proton ATPase subunit e 2 [K02153]
  Atp6v0a4 (125347191): V-type proton ATPase 116 kDa subunit a 4 [K02154]
  Atp6v0a2 (125349200): V-type proton ATPase 116 kDa subunit a 2 [K02154]
  Tcirg1 (125361311): V-type proton ATPase 116 kDa subunit a 3 [K02154]
  Atp6v0a1 (125366546): V-type proton ATPase 116 kDa subunit a 1 isoform X1 [K02154]
  Atp6v0c (125340321): V-type proton ATPase 16 kDa proteolipid subunit c [K02155]
  Casp3 (125339355): caspase-3 isoform X1 [K02187; EC 3.4.22.56]
  Nfkb1 (125341680): nuclear factor NF-kappa-B p105 subunit isoform X1 [K02580]
  Atp6v0b (125355046): V-type proton ATPase 21 kDa proteolipid subunit c'' [K03661]
  Atp6ap1 (125343736): V-type H+-transporting ATPase S1 subunit [K03662]
  125357870: V-type H+-transporting ATPase S1 subunit [K03662]
  Cxcr1 (125350836): C-X-C chemokine receptor type 1 [K04175]
  Egfr (125346757): epidermal growth factor receptor isoform X1 [K04361; EC 2.7.10.1]
  125343037: LOW QUALITY PROTEIN: ras-related C3 botulinum toxin substrate 1-like [K04392]
  Rac1 (125366701): ras-related C3 botulinum toxin substrate 1 isoform X1 [K04392]
  125345861: cell division control protein 42 homolog [K04393]
  Cdc42 (125354689): cell division control protein 42 homolog [K04393]
  Pak1 (125362735): serine/threonine-protein kinase PAK 1 [K04409; EC 2.7.11.1]
  Map2k4 (125366471): dual specificity mitogen-activated protein kinase kinase 4 isoform X1 [K04430; EC 2.7.12.2]
  Mapk9 (125341845): mitogen-activated protein kinase 9 isoform X1 [K04440; EC 2.7.11.24]
  Mapk8 (125346549): mitogen-activated protein kinase 8 isoform X1 [K04440; EC 2.7.11.24]
  Mapk10 (125364712): mitogen-activated protein kinase 10 isoform X1 [K04440; EC 2.7.11.24]
  Mapk13 (125352181): mitogen-activated protein kinase 13 [K04441; EC 2.7.11.24]
  Mapk14 (125352654): mitogen-activated protein kinase 14 isoform X1 [K04441; EC 2.7.11.24]
  Mapk11 (125356681): LOW QUALITY PROTEIN: mitogen-activated protein kinase 11 [K04441; EC 2.7.11.24]
  Mapk12 (125357039): mitogen-activated protein kinase 12 isoform X1 [K04441; EC 2.7.11.24]
  Jun (125355221): transcription factor Jun [K04448]
  Map3k14 (125365518): mitogen-activated protein kinase kinase kinase 14 [K04466; EC 2.7.11.25]
  Chuk (125346167): inhibitor of nuclear factor kappa-B kinase subunit alpha isoform X1 [K04467; EC 2.7.11.10]
  Nfkbia (125363243): NF-kappa-B inhibitor alpha [K04734]
  Rela (125361933): transcription factor p65 isoform X1 [K04735]
  Cxcr2 (125349904): C-X-C chemokine receptor type 2 [K05050]
  Met (125347055): hepatocyte growth factor receptor isoform X1 [K05099; EC 2.7.10.1]
  Tjp1 (125367999): tight junction protein ZO-1 isoform X1 [K05701]
  Src (125353459): proto-oncogene tyrosine-protein kinase Src [K05704; EC 2.7.10.2]
  Csk (125368491): LOW QUALITY PROTEIN: tyrosine-protein kinase CSK [K05728; EC 2.7.10.4]
  Git1 (125365277): ARF GTPase-activating protein GIT1 isoform X1 [K05737]
  Lyn (125360983): tyrosine-protein kinase Lyn isoform X1 [K05854; EC 2.7.10.2]
  Plcg2 (125357867): LOW QUALITY PROTEIN: 1-phosphatidylinositol 4,5-bisphosphate phosphodiesterase gamma-2 [K05859; EC 3.1.4.11]
  Adam17 (125356745): disintegrin and metalloproteinase domain-containing protein 17 [K06059; EC 3.4.24.86]
  F11r (125359263): junctional adhesion molecule 1 [K06089]
  Adam10 (125340272): disintegrin and metalloproteinase domain-containing protein 10 [K06704; EC 3.4.24.81]
  Jam2 (125351543): junctional adhesion molecule 2 [K06735]
  Jam3 (125349468): junctional adhesion molecule 3 [K06785]
  Igsf5 (125351441): junctional adhesion molecule 4 [K06786]
  Ikbkb (125339226): inhibitor of nuclear factor kappa-B kinase subunit beta [K07209; EC 2.7.11.10]
  Ikbkg (125343265): NF-kappa-B essential modulator isoform X1 [K07210]
  Ptpn11 (125349100): tyrosine-protein phosphatase non-receptor type 11 isoform X1 [K07293; EC 3.1.3.48]
  Ptprz1 (125347071): receptor-type tyrosine-protein phosphatase zeta [K08114; EC 3.1.3.48]
  Hbegf (125339828): proheparin-binding EGF-like growth factor [K08523]
  Nod1 (125346731): nucleotide-binding oligomerization domain-containing protein 1 isoform X1 [K08727]
  Cxcl8 (125365001): interleukin-8 [K10030]
  Ccl5 (125365906): C-C motif chemokine 5 [K12499]

This pathway is Epithelial cell signaling in Helicobacter pylori infection - Perognathus longimembris pacificus (Pacific pocket mouse).
KEGG pathway plop05120
Class: Human Diseases > Infectious disease: bacterial

Two major virulence factors of H. pylori are the vacuolating cytotoxin (VacA) and the cag type-IV secretion system (T4SS) and its translocated effector protein, cytotoxin-associated antigen A (CagA). VacA binds to lipid rafts and glycosylphosphatidylinositol-anchored proteins (GPI-APs) of the target cell membrane. After insertion into the plasma membrane, VacA channels are endocytosed and eventually reach late endosomal compartments, increasing their permeability to anions with enhancement of the electrogenic vacuolar ATPase (v-ATPase) proton pump. In the presence of weak bases, osmotically active acidotropic ions will accumulate in the endosomes. This leads to water influx and vesicle swelling, an essential step in vacuole formation. In addition, it is reported that the VacA cleavage product binds to the tyrosine phosphatase receptor zeta (Ptprz) on epithelial cells and the induced signaling leads to the phosphorylation of the G protein-coupled receptor kinase-interactor 1 (Git1) and induces ulcerogenesis in mice. The other virulence factor cag T4SS mediates the translocation of the effector protein CagA, which is subsequently phosphorylated by a Src kinase. Phosphorylated CagA interacts with the protein tyrosine phosphatase SHP-2, thus stimulating its phosphatase activity. Activated SHP-2 is able to induce MAPK signalling through Ras/Raf-dependent and -independent mechanisms. Deregulation of this pathway by CagA may lead to abnormal proliferation and movement of gastric epithelial cells.
